One subsystem of EMBL GEMs Bartonella birtlesii IBS 325, a genome-scale metabolic model of Bartonella birtlesii IBS 325: 4 reactions and 3 genes.
The model file names no subsystems; reactions are grouped by the subsystem or pathway that their identifiers have in BiGG, VMH, KEGG or MetaCyc, so a group may be only a fragment of its pathway.

reaction | equation | compartment | EC | gene rule | PMID
Carboxyspermidine dehydrogenase | L-Aspartate 4-semialdehyde + H+ + Nicotinamide adenine dinucleotide phosphate - reduced + Putrescine → H2O + Nicotinamide adenine dinucleotide phosphate + Carboxyspermidine | cytosol | 1.5.1.43 | WP_006589942.1 | -
Carboxynorspermidine decarboxylase | H+ + Carboxyspermidine → CO2 + Spermidine | cytosol | 4.1.1.96 | WP_006589941.1 | -
Ornithine transacetylase | N2-Acetyl-L-ornithine + L-Glutamate ⇌ N-Acetyl-L-glutamate + Ornithine | cytosol | 2.3.1.35 | WP_017196214.1 | -
Phosphoserine:homoserine phosphotransferase | L-Homoserine + O-Phospho-L-serine → O-Phospho-L-homoserine + L-Serine | cytosol | - | - | -

Subsystem: Amino Acid Metabolism